A KEGG organism pathway
Organism: Marixanthomonas sp. SCSIO 43207 (Prokaryotes > Bacteria > Bacteroidota > Marixanthomonas)
The steps and any description are KEGG's general ones. This genome's genes are matched to them by orthology.

[Reaction sequence 1 (genes listed for only part of it)]
(1) L-Methionine => S-Adenosyl-L-methionine. Orthophosphate + Diphosphate + S-Adenosyl-L-methionine <=> ATP + L-Methionine + H2O (R00177, EC 2.5.1.6). Catalysed by S-adenosylmethionine synthetase: INR76_01780.
(2) S-Adenosyl-L-methionine => S-Adenosyl-L-homocysteine. Reaction R04858. No gene is listed for this step.
(3) S-Adenosyl-L-homocysteine => L-Homocysteine. S-Adenosyl-L-homocysteine + H2O <=> Adenosine + L-Homocysteine (R00192, EC 3.13.2.1). Catalysed by adenosylhomocysteinase: INR76_05575.
(4) L-Serine + L-Homocysteine => L-Cystathionine. L-Serine + L-Homocysteine <=> L-Cystathionine + H2O (R01290, EC 4.2.1.22). Catalysed by cystathionine beta-synthase: INR76_08310, INR76_11750.

[Reaction sequence 2 (genes listed for only part of it)]
(1) Tetrahydrofolate <=> 5,10-Methylenetetrahydrofolate. 5,10-Methylenetetrahydrofolate + Glycine + H2O <=> Tetrahydrofolate + L-Serine (R00945, EC 2.1.2.1). Catalysed by glycine hydroxymethyltransferase: INR76_13675.
(2) 5,10-Methylenetetrahydrofolate <=> 5,10-Methenyltetrahydrofolate. 5,10-Methylenetetrahydrofolate + NADP+ <=> 5,10-Methenyltetrahydrofolate + NADPH (R01220, EC 1.5.1.5). Catalysed by methylenetetrahydrofolate dehydrogenase (NADP+) / methenyltetrahydrofolate cyclohydrolase: INR76_07455.
(3) 5,10-Methenyltetrahydrofolate <=> 10-Formyltetrahydrofolate. 5,10-Methenyltetrahydrofolate + H2O <=> 10-Formyltetrahydrofolate + H+ (R01655, EC 3.5.4.9). Catalysed by methylenetetrahydrofolate dehydrogenase (NADP+) / methenyltetrahydrofolate cyclohydrolase: INR76_07455.
(4) 10-Formyltetrahydrofolate <=> Tetrahydrofolate. Reaction R00943. No gene is listed for this step.

[Further reactions]
  Tetrahydrofolate <=> 5,10-Methylenetetrahydrofolate. [Protein]-S8-aminomethyldihydrolipoyllysine + Tetrahydrofolate <=> Dihydrolipoylprotein + 5,10-Methylenetetrahydrofolate + Ammonia (R04125, EC 2.1.2.10). Catalysed by glycine cleavage system T protein (aminomethyltransferase): gcvT (INR76_11190).
  5,10-Methylenetetrahydrofolate <=> Dihydrofolate. dUMP + 5,10-Methylenetetrahydrofolate <=> Dihydrofolate + dTMP (R02101, EC 2.1.1.45). Catalysed by thymidylate synthase: INR76_02000.
  Dihydrofolate <=> Tetrahydrofolate. Tetrahydrofolate + NAD+ <=> Dihydrofolate + NADH + H+ (R00936, EC 1.5.1.3). Catalysed by dihydrofolate reductase: INR76_02040.
  Dihydrofolate <=> Tetrahydrofolate. Tetrahydrofolate + NADP+ <=> Dihydrofolate + NADPH + H+ (R00939, EC 1.5.1.3). Catalysed by dihydrofolate reductase: INR76_02040.
  5,10-Methenyltetrahydrofolate => Folinic acid. Folinic acid <=> 5,10-Methenyltetrahydrofolate + H2O (R02300, EC 2.1.2.10). Catalysed by glycine cleavage system T protein (aminomethyltransferase): gcvT.
  Folinic acid => 5,10-Methenyltetrahydrofolate. ATP + Folinic acid + H+ <=> ADP + Orthophosphate + 5,10-Methenyltetrahydrofolate (R02301, EC 6.3.3.2). Catalysed by 5-formyltetrahydrofolate cyclo-ligase: INR76_04760.
  5,10-Methenyltetrahydrofolate => Tetrahydrofolate. 5'-Phosphoribosylglycinamide + 5,10-Methenyltetrahydrofolate + H2O <=> 5'-Phosphoribosyl-N-formylglycinamide + Tetrahydrofolate (R04326, EC 2.1.2.2). Catalysed by phosphoribosylglycinamide formyltransferase 1: INR76_04505.
  10-Formyltetrahydrofolate <=> Tetrahydrofolate. 10-Formyltetrahydrofolate + 5'-Phosphoribosylglycinamide <=> Tetrahydrofolate + 5'-Phosphoribosyl-N-formylglycinamide (R04325, EC 2.1.2.2). Catalysed by phosphoribosylglycinamide formyltransferase 1: INR76_04505.
  10-Formyltetrahydrofolate <=> Tetrahydrofolate. 10-Formyltetrahydrofolate + 1-(5'-Phosphoribosyl)-5-amino-4-imidazolecarboxamide <=> Tetrahydrofolate + 1-(5'-Phosphoribosyl)-5-formamido-4-imidazolecarboxamide (R04560, EC 2.1.2.3). Catalysed by phosphoribosylaminoimidazolecarboxamide formyltransferase / IMP cyclohydrolase: purH (INR76_02280).
  Folate => Tetrahydrofolate. Tetrahydrofolate + 2 NAD+ <=> Folate + 2 NADH + 2 H+ (R00937, EC 1.5.1.3). Catalysed by dihydrofolate reductase: INR76_02040.
  Folate => Tetrahydrofolate. Tetrahydrofolate + 2 NADP+ <=> Folate + 2 NADPH + 2 H+ (R00940, EC 1.5.1.3). Catalysed by dihydrofolate reductase: INR76_02040.
  Folate <=> Dihydrofolate. Dihydrofolate + NAD+ <=> Folate + NADH + H+ (R02235, EC 1.5.1.3). Catalysed by dihydrofolate reductase: INR76_02040.
  Folate <=> Dihydrofolate. Dihydrofolate + NADP+ <=> Folate + NADPH + H+ (R02236, EC 1.5.1.3). Catalysed by dihydrofolate reductase: INR76_02040.

[Other genes on the map]
  gcvP (INR76_07015): aminomethyl-transferring glycine dehydrogenase [K00281; EC 1.4.4.2]
  lpdA (INR76_10060): dihydrolipoyl dehydrogenase [K00382; EC 1.8.1.4]
  lpdA (INR76_10350): dihydrolipoyl dehydrogenase [K00382; EC 1.8.1.4]
  gcvH (INR76_02590): glycine cleavage system protein GcvH [K02437]

Name of this pathway: One carbon pool by folate - Marixanthomonas sp. SCSIO 43207
KEGG pathway marx00670
Class: Metabolism > Metabolism of cofactors and vitamins

[Modules complete in this genome]
  Glycine cleavage system (M00621)
